A KEGG organism pathway
Organism: Myotis lucifugus (little brown bat) (Eukaryotes > Animals > Mammals > Chiroptera) (part 2 of 2)
Derived from the reference map by orthology, which does not show that the pathway is active here.

## Genes
  102419083: protein kinase C gamma type-like [K19663; EC 2.7.11.13]
  IL2 (102433200): interleukin-2 [K05429]
  106699073: interleukin 3 [K04736]
  IL4 (102437928): interleukin-4 [K05430]
  IL5 (102430773): interleukin-5 [K05428]
  IL6 (102431882): interleukin-6 [K05405]
  IL7 (102418120): interleukin-7 isoform X1 [K05431]
  IL12A (102431058): interleukin-12 subunit alpha [K05406]
  IL12B (102435627): interleukin-12 subunit beta [K05425]
  IL13 (102437628): LOW QUALITY PROTEIN: interleukin-13 [K05435]
  IL15 (102425482): interleukin-15 isoform X1 [K05433]
  IL23A (102431172): interleukin-23 subunit alpha [K05426]
  EPO (102419335): erythropoietin isoform X1 [K05437]
  IFNG (102438946): interferon gamma [K04687]
  IL2RA (102427118): interleukin-2 receptor subunit alpha [K05068]
  IL2RB (102420320): LOW QUALITY PROTEIN: interleukin-2 receptor subunit beta [K05069]
  IL2RG (102441989): cytokine receptor common subunit gamma [K05070]
  102423070: interleukin-4 receptor subunit alpha-like isoform X1 [K05071]
  IL4R (102436222): interleukin-4 receptor subunit alpha isoform X1 [K05071]
  IL5RA (102424341): LOW QUALITY PROTEIN: interleukin-5 receptor subunit alpha [K05067]
  IL6R (102438125): LOW QUALITY PROTEIN: interleukin-6 receptor subunit alpha [K05055]
  102441934: interleukin-6 receptor subunit beta-like [K05060]
  IL6ST (102443066): interleukin-6 receptor subunit beta [K05060]
  IL7R (102426075): interleukin-7 receptor subunit alpha [K05072]
  IL12RB1 (102421801): interleukin-12 receptor subunit beta-1 [K05063]
  IL12RB2 (102425026): interleukin-12 receptor subunit beta-2 [K05064]
  IL13RA1 (102435881): interleukin-13 receptor subunit alpha-1 [K05076]
  IL15RA (102443288): interleukin-15 receptor subunit alpha isoform X7 [K05074]
  IL23R (102424709): interleukin-23 receptor [K05065]
  EPOR (102441273): LOW QUALITY PROTEIN: erythropoietin receptor [K05079]
  IFNAR1 (102427197): interferon alpha/beta receptor 1 isoform X1 [K05130]
  IFNAR2 (102419381): LOW QUALITY PROTEIN: interferon alpha/beta receptor 2 [K05131]
  IFNGR1 (102440031): interferon gamma receptor 1 isoform X1 [K05132]
  IFNGR2 (102422535): interferon gamma receptor 2 [K05133]
  EML4 (102416924): echinoderm microtubule-associated protein-like 4 isoform X2 [K15420]
  ALK (102423499): ALK tyrosine kinase receptor [K05119; EC 2.7.10.1]
  RASGRP1 (102440792): RAS guanyl-releasing protein 1 isoform X1 [K04350]
  RASGRP2 (102427498): LOW QUALITY PROTEIN: RAS guanyl-releasing protein 2 [K12361]
  RASGRP3 (102420246): ras guanyl-releasing protein 3 [K12362]
  RASGRP4 (102439442): LOW QUALITY PROTEIN: RAS guanyl-releasing protein 4 [K12363]
  JAK1 (102442353): tyrosine-protein kinase JAK1 isoform X1 [K11217; EC 2.7.10.2]
  JAK2 (102420466): LOW QUALITY PROTEIN: tyrosine-protein kinase JAK2 [K04447; EC 2.7.10.2]
  JAK3 (102428976): tyrosine-protein kinase JAK3 [K11218; EC 2.7.10.2]
  STAT3 (102422489): signal transducer and activator of transcription 3 isoform X1 [K04692]
  STAT1 (102424662): signal transducer and activator of transcription 1-alpha/beta isoform X1 [K11220]
  STAT2 (102430852): signal transducer and activator of transcription 2 isoform X1 [K11221]
  STAT4 (102424971): signal transducer and activator of transcription 4 [K11222]
  STAT6 (102419724): signal transducer and activator of transcription 6 isoform X2 [K11225]
  VEGFA (102426433): vascular endothelial growth factor A isoform X1 [K05448]
  VEGFB (102438597): vascular endothelial growth factor B isoform X1 [K16858]
  PGF (102421300): placenta growth factor isoform X1 [K16859]
  VEGFD (102421161): vascular endothelial growth factor D [K05449]
  VEGFC (102438038): vascular endothelial growth factor C [K05449]
  TGFA (102434624): protransforming growth factor alpha isoform X2 [K08774]
  EGF (102424256): pro-epidermal growth factor [K04357]
  EGFR (102435209): epidermal growth factor receptor [K04361; EC 2.7.10.1]
  ERBB2 (102427788): receptor tyrosine-protein kinase erbB-2 [K05083; EC 2.7.10.1]
  PDGFA (102422469): platelet-derived growth factor subunit A [K04359]
  PDGFB (102426780): platelet-derived growth factor subunit B isoform X1 [K17386]
  PDGFRA (102417415): platelet-derived growth factor receptor alpha isoform X2 [K04363; EC 2.7.10.1]
  PDGFRB (102441579): platelet-derived growth factor receptor beta [K05089; EC 2.7.10.1]
  IGF1 (102424041): insulin-like growth factor I isoform X1 [K05459]
  IGF1R (102430595): LOW QUALITY PROTEIN: insulin-like growth factor 1 receptor [K05087; EC 2.7.10.1]
  KITLG (102416825): kit ligand isoform X6 [K05461]
  KIT (102442787): mast/stem cell growth factor receptor Kit isoform X2 [K05091; EC 2.7.10.1]
  FLT3 (102420687): receptor-type tyrosine-protein kinase FLT3 [K05092; EC 2.7.10.1]
  HGF (102441297): hepatocyte growth factor isoform X1 [K05460]
  MET (102441042): hepatocyte growth factor receptor isoform X1 [K05099; EC 2.7.10.1]
  FGF1 (102431344): fibroblast growth factor 1 [K18496]
  FGF2 (111825710): fibroblast growth factor 2 [K18497]
  FGF16 (102420818): fibroblast growth factor 16 [K04358]
  FGF10 (102438838): fibroblast growth factor 10 [K04358]
  FGF6 (102421786): fibroblast growth factor 6 [K04358]
  FGF5 (102422136): fibroblast growth factor 5 isoform X1 [K04358]
  FGF20 (102432454): fibroblast growth factor 20 [K04358]
  FGF9 (102442835): fibroblast growth factor 9 [K04358]
  FGF4 (102426314): fibroblast growth factor 4 [K04358]
  FGF7 (102428863): fibroblast growth factor 7 [K04358]
  FGF22 (102428528): fibroblast growth factor 22 isoform X1 [K04358]
  FGF8 (102429928): LOW QUALITY PROTEIN: fibroblast growth factor 8 [K04358]
  FGF3 (102426634): fibroblast growth factor 3 [K04358]
  FGF18 (102440432): fibroblast growth factor 18 [K04358]
  FGF17 (102426451): fibroblast growth factor 17 isoform X1 [K04358]
  FGF19 (102426004): fibroblast growth factor 19 [K22603]
  FGF21 (102432520): fibroblast growth factor 21 [K22429]
  102439118: fibroblast growth factor 21 [K22429]
  FGF23 (102432233): LOW QUALITY PROTEIN: fibroblast growth factor 23 [K22428]
  FGFR1 (102423450): fibroblast growth factor receptor 1 isoform X1 [K04362; EC 2.7.10.1]
  FGFR4 (102419131): LOW QUALITY PROTEIN: fibroblast growth factor receptor 4 [K05095; EC 2.7.10.1]
  GRB2 (102421027): growth factor receptor-bound protein 2 isoform X1 [K04364]
  SOS1 (102442926): son of sevenless homolog 1 [K03099]
  SOS2 (102437531): son of sevenless homolog 2 isoform X1 [K03099]
  KRAS (102431999): GTPase KRas isoform X1 [K07827]
  NRAS (102430744): GTPase NRas [K07828]
  ARAF (102420799): serine/threonine-protein kinase A-Raf [K08845; EC 2.7.11.1]
  BRAF (102435241): LOW QUALITY PROTEIN: serine/threonine-protein kinase B-raf [K04365; EC 2.7.11.1]
  RAF1 (102434453): RAF proto-oncogene serine/threonine-protein kinase isoform X1 [K04366; EC 2.7.11.1]
  MAP2K1 (102417411): dual specificity mitogen-activated protein kinase kinase 1 isoform X2 [K04368; EC 2.7.12.2]
  MAP2K2 (102423748): dual specificity mitogen-activated protein kinase kinase 2 [K04369; EC 2.7.12.2]
  MAPK1 (102417755): mitogen-activated protein kinase 1 [K04371; EC 2.7.11.24]
  MAPK3 (102422236): mitogen-activated protein kinase 3 [K04371; EC 2.7.11.24]
  JUN (102437415): LOW QUALITY PROTEIN: transcription factor AP-1 [K04448]
  FOS (102417433): proto-oncogene c-Fos [K04379]
  ETS1 (102437429): protein C-ets-1 isoform X1 [K02678]
  102426724: interstitial collagenase [K01388; EC 3.4.24.7]
  102432629: LOW QUALITY PROTEIN: interstitial collagenase-like [K01388; EC 3.4.24.7]
  MMP2 (102418715): 72 kDa type IV collagenase [K01398; EC 3.4.24.24]
  MMP9 (102417294): LOW QUALITY PROTEIN: matrix metalloproteinase-9 [K01403; EC 3.4.24.35]
  CXCL8 (102428495): interleukin-8 [K10030]
  CDK4 (102431798): cyclin-dependent kinase 4 [K02089; EC 2.7.11.22]
  RPS6KA5 (102431961): ribosomal protein S6 kinase alpha-5 isoform X1 [K04445; EC 2.7.11.1]
  RET (102420377): LOW QUALITY PROTEIN: proto-oncogene tyrosine-protein kinase receptor Ret [K05126; EC 2.7.10.1]
  CCDC6 (102429398): coiled-coil domain-containing protein 6 [K09288]
  NCOA4 (102420999): nuclear receptor coactivator 4 isoform X1 [K09289]
  NTRK1 (102431497): LOW QUALITY PROTEIN: high affinity nerve growth factor receptor [K03176; EC 2.7.10.1]
  TPM3 (102439438): tropomyosin alpha-3 chain isoform X3 [K09290]
  TPR (102423081): nucleoprotein TPR [K09291]
  TFG (102422309): protein TFG isoform X2 [K09292]
  RASSF1 (102422877): ras association domain-containing protein 1 isoform X2 [K09850]
  RASSF5 (102442160): ras association domain-containing protein 5 [K08015]
  STK4 (102429707): serine/threonine-protein kinase 4 isoform X1 [K04411]
  DAPK2 (102434407): death-associated protein kinase 2 isoform X2 [K08803; EC 2.7.11.1]
  DAPK1 (102422068): death-associated protein kinase 1 [K08803; EC 2.7.11.1]
  DAPK3 (102420311): death-associated protein kinase 3 [K08803; EC 2.7.11.1]
  PLCG1 (102421330): 1-phosphatidylinositol 4,5-bisphosphate phosphodiesterase gamma-1 isoform X1 [K01116; EC 3.1.4.11]
  PLCG2 (102420000): 1-phosphatidylinositol 4,5-bisphosphate phosphodiesterase gamma-2 isoform X2 [K05859; EC 3.1.4.11]
  ELK1 (102419846): ETS domain-containing protein Elk-1 isoform X1 [K04375]
  CALM2 (102430787): calmodulin-2 isoform X1 [K02183]
  102417912: calmodulin-A-like isoform X1 [K02183]
  102419493: calmodulin-like protein 3 [K02183]
  102419808: calmodulin-like protein 5 [K02183]
  CALML4 (102426645): LOW QUALITY PROTEIN: calmodulin-like protein 4 [K02183]
  CALM1 (102434863): calmodulin-1 [K02183]
  102440407: calmodulin-like [K02183]
  102443136: calmodulin-like [K02183]
  102428043: LOW QUALITY PROTEIN: calcium/calmodulin-dependent protein kinase type II subunit delta-like [K04515; EC 2.7.11.17]
  CAMK2G (102427134): calcium/calmodulin-dependent protein kinase type II subunit gamma isoform X5 [K04515; EC 2.7.11.17]
  CAMK2A (102440347): calcium/calmodulin-dependent protein kinase type II subunit alpha isoform X1 [K04515; EC 2.7.11.17]
  102418938: ral guanine nucleotide dissociation stimulator [K08732]
  RALA (102432493): ras-related protein Ral-A [K07834]
  RALB (102417752): ras-related protein Ral-B isoform X1 [K07835]
  RALBP1 (102425126): LOW QUALITY PROTEIN: ralA-binding protein 1 [K08773]
  CDC42 (102439024): cell division control protein 42 homolog isoform X1 [K04393]
  RAC1 (102435667): ras-related C3 botulinum toxin substrate 1 isoform X1 [K04392]
  RAC2 (102418852): ras-related C3 botulinum toxin substrate 2 [K07860]
  PLD1 (102443088): phospholipase D1 [K01115; EC 3.1.4.4]
  PLD2 (102423031): phospholipase D2 isoform X1 [K01115; EC 3.1.4.4]
  MAPK8 (102430582): mitogen-activated protein kinase 8 isoform X1 [K04440; EC 2.7.11.24]
  MAPK10 (102437455): mitogen-activated protein kinase 10 isoform X1 [K04440; EC 2.7.11.24]
  MAPK9 (102418507): mitogen-activated protein kinase 9 isoform X1 [K04440; EC 2.7.11.24]
  PAX8 (102429550): paired box protein Pax-8 isoform X1 [K09293]
  PPARG (102435787): peroxisome proliferator-activated receptor gamma isoform X1 [K08530]
  RXRA (102430829): retinoic acid receptor RXR-alpha [K08524]
  RXRB (102442015): retinoic acid receptor RXR-beta isoform X1 [K08525]
  RXRG (102437396): retinoic acid receptor RXR-gamma [K08526]
  RARB (102425322): retinoic acid receptor beta isoform X1 [K08528]
  ESR1 (102440234): estrogen receptor [K08550]
  ESR2 (102427484): estrogen receptor beta isoform X1 [K08551]
  NCOA1 (102443319): nuclear receptor coactivator 1 isoform X1 [K09101; EC 2.3.1.48]
  NCOA3 (102432954): nuclear receptor coactivator 3 isoform X1 [K11256; EC 2.3.1.48]
  SP1 (102419937): transcription factor Sp1 [K04684]
  PPARD (102434857): peroxisome proliferator-activated receptor delta [K04504]
  JUP (102421982): junction plakoglobin isoform X1 [K10056]
  ZBTB16 (102442374): zinc finger and BTB domain-containing protein 16 [K10055]
  RARA (102429033): retinoic acid receptor alpha [K08527]
  CCNA2 (102442533): cyclin-A2 [K06627]
  CCNA1 (102427709): cyclin-A1 [K06627]
  PML (102430294): protein PML isoform X1 [K10054; EC 2.3.2.-]
  RUNX1 (102436751): runt-related transcription factor 1 [K08367]
  RUNX1T1 (102429918): protein CBFA2T1 [K10053]
  CSF3R (102427246): granulocyte colony-stimulating factor receptor isoform X1 [K05061]
  CSF1R (102442629): macrophage colony-stimulating factor 1 receptor isoform X1 [K05090; EC 2.7.10.1]
  102419422: cyclin-dependent kinase inhibitor 2A [K06621]
  E2F1 (102421766): LOW QUALITY PROTEIN: transcription factor E2F1 [K17454]
  E2F2 (102418995): transcription factor E2F2 [K09389]
  E2F3 (102422093): transcription factor E2F3 isoform X1 [K06620]
  MAX (102422986): protein max isoform X1 [K04453]
  ZBTB17 (102430174): zinc finger and BTB domain-containing protein 17 isoform X8 [K10500]
  CDKN2B (102442800): cyclin-dependent kinase 4 inhibitor B [K04685]
  CDK6 (102430068): cyclin-dependent kinase 6 isoform X1 [K02091; EC 2.7.11.22]
  CCND2 (102422703): G1/S-specific cyclin-D2 [K10151]
  CCND3 (102435083): G1/S-specific cyclin-D3 isoform X1 [K10152]
  CKS1B (102430026): cyclin-dependent kinases regulatory subunit 1 [K02219]
  CKS2 (102434766): cyclin-dependent kinases regulatory subunit 2 [K02219]
  SKP1 (102432509): S-phase kinase-associated protein 1 [K03094]
  CUL1 (102421559): cullin-1 isoform X1 [K03347]
  RBX1 (102431403): E3 ubiquitin-protein ligase RBX1 [K03868; EC 2.3.2.32]
  SKP2 (102429293): S-phase kinase-associated protein 2 [K03875]
  CDK2 (102440300): cyclin-dependent kinase 2 isoform X1 [K02206; EC 2.7.11.22]
  CCNE1 (102431579): G1/S-specific cyclin-E1 [K06626]
  CCNE2 (102429544): G1/S-specific cyclin-E2 isoform X1 [K06626]
  RB1 (102436007): LOW QUALITY PROTEIN: retinoblastoma-associated protein [K06618]
  GADD45B (102428736): growth arrest and DNA damage-inducible protein GADD45 beta [K04402]
  GADD45A (102427327): growth arrest and DNA damage-inducible protein GADD45 alpha isoform X1 [K04402]
  GADD45G (102429644): growth arrest and DNA damage-inducible protein GADD45 gamma [K04402]
  BAX (102417074): apoptosis regulator BAX [K02159]
  BAK1 (102437326): LOW QUALITY PROTEIN: bcl-2 homologous antagonist/killer [K14021]
  DDB2 (102422583): DNA damage-binding protein 2 [K10140]
  POLK (102435990): DNA polymerase kappa isoform X1 [K03511; EC 2.7.7.7]
  TERT (102424129): LOW QUALITY PROTEIN: telomerase reverse transcriptase [K11126; EC 2.7.7.49]
  MITF (102428391): microphthalmia-associated transcription factor isoform X2 [K09455]
  TGFB1 (102435068): transforming growth factor beta-1 [K13375]
  TGFB2 (102431488): transforming growth factor beta-2 isoform X1 [K13376]
  TGFB3 (102441450): transforming growth factor beta-3 [K13377]
  TGFBR1 (102433176): TGF-beta receptor type-1 [K04674; EC 2.7.11.30]
  TGFBR2 (102434274): TGF-beta receptor type-2 [K04388; EC 2.7.11.30]
  SMAD2 (102429768): mothers against decapentaplegic homolog 2 isoform X1 [K04500]
  SMAD3 (102427892): mothers against decapentaplegic homolog 3 isoform X1 [K23605]
  SMAD4 (102419263): mothers against decapentaplegic homolog 4 isoform X1 [K04501]
  MECOM (102424289): MDS1 and EVI1 complex locus protein EVI1 isoform X1 [K04462; EC 2.1.1.367]
  CTBP1 (102420117): C-terminal-binding protein 1 [K04496; EC 1.1.1.428]
  CTBP2 (102432907): LOW QUALITY PROTEIN: C-terminal-binding protein 2 [K04496; EC 1.1.1.428]
  HDAC1 (102428494): histone deacetylase 1 isoform X1 [K06067; EC 3.5.1.98]
  HDAC2 (102425617): histone deacetylase 2 isoform X1 [K06067; EC 3.5.1.98]
  MLH1 (102431806): DNA mismatch repair protein Mlh1 isoform X1 [K08734]
  MSH2 (102430470): LOW QUALITY PROTEIN: DNA mismatch repair protein Msh2 [K08735]
  MSH3 (102421502): DNA mismatch repair protein Msh3 [K08736]
  MSH6 (102429143): DNA mismatch repair protein Msh6 isoform X2 [K08737]
  BRCA2 (102430585): breast cancer type 2 susceptibility protein isoform X1 [K08775]
  RAD51 (102436269): DNA repair protein RAD51 homolog 1 [K04482]
  FASLG (102439228): tumor necrosis factor ligand superfamily member 6 [K04389]
  FAS (102433075): tumor necrosis factor receptor superfamily member 6 [K04390]
  FADD (111824600): FAS-associated death domain protein [K02373]
  CASP8 (102439369): LOW QUALITY PROTEIN: caspase-8 [K04398; EC 3.4.22.61]
  BID (102423950): BH3-interacting domain death agonist isoform X2 [K04726]
  PMAIP1 (102427214): phorbol-12-myristate-13-acetate-induced protein 1 [K10131]
  BBC3 (102430812): bcl-2-binding component 3 [K10132]
  102420929: cytochrome c [K08738]
  102436841: cytochrome c [K08738]
  102419640: cytochrome c [K08738]
  102424392: cytochrome c [K08738]
  102422013: cytochrome c [K08738]
  102421025: cytochrome c [K08738]
  APAF1 (102435183): apoptotic protease-activating factor 1 [K02084]
  CASP7 (102430193): caspase-7 isoform X1 [K04397; EC 3.4.22.60]
  KEAP1 (102432374): kelch-like ECH-associated protein 1 isoform X2 [K10456]
  NFE2L2 (102437649): nuclear factor erythroid 2-related factor 2 [K05638]
  HMOX1 (102435645): heme oxygenase 1 [K00510; EC 1.14.14.18]
  NQO1 (102429811): NAD(P)H dehydrogenase [quinone] 1 [K00355; EC 1.6.5.2]
  MGST2 (102421114): microsomal glutathione S-transferase 2 isoform X1 [K00799; EC 2.5.1.18]
  102430427: glutathione S-transferase A2 [K00799; EC 2.5.1.18]
  102431070: glutathione S-transferase A4 [K00799; EC 2.5.1.18]
  102432189: glutathione S-transferase theta-1 isoform X3 [K00799; EC 2.5.1.18]
  102432511: glutathione S-transferase theta-4-like [K00799; EC 2.5.1.18]
  102432817: glutathione S-transferase theta-2B-like [K00799; EC 2.5.1.18]
  102431879: glutathione S-transferase theta-3-like [K00799; EC 2.5.1.18]
  102424733: LOW QUALITY PROTEIN: glutathione S-transferase omega-2 [K00799; EC 2.5.1.18]
  102441519: glutathione S-transferase A1-like [K00799; EC 2.5.1.18]
  106695855: glutathione S-transferase A2-like [K00799; EC 2.5.1.18]
  MGST1 (102441472): microsomal glutathione S-transferase 1 [K00799; EC 2.5.1.18]
  102430748: glutathione S-transferase A4 [K00799; EC 2.5.1.18]
  102438019: glutathione S-transferase A1 [K00799; EC 2.5.1.18]
  GSTO1 (102424420): glutathione S-transferase omega-1 isoform X1 [K00799; EC 2.5.1.18]
  MGST3 (102427201): microsomal glutathione S-transferase 3 [K00799; EC 2.5.1.18]
  GSTM3 (102429409): glutathione S-transferase Mu 3 [K00799; EC 2.5.1.18]
  102430222: glutathione S-transferase Mu 1 isoform X4 [K00799; EC 2.5.1.18]
  GSTP1 (102426861): glutathione S-transferase P isoform X1 [K23790; EC 2.5.1.18]
  TXNRD1 (102419761): thioredoxin reductase 1, cytoplasmic isoform X2 [K22182; EC 1.8.1.9]
  TXNRD2 (102428206): thioredoxin reductase 2, mitochondrial isoform X1 [K22182; EC 1.8.1.9]
  TXNRD3 (102434339): thioredoxin reductase 3 isoform X2 [K22182; EC 1.8.1.9]
  VHL (102423240): von Hippel-Lindau disease tumor suppressor isoform X1 [K03871]
  ELOC (102434055): elongin-C isoform X1 [K03872]
  ELOB (102425640): LOW QUALITY PROTEIN: elongin-B [K03873]
  CUL2 (102441704): cullin-2 isoform X1 [K03870]
  EGLN3 (102431340): egl nine homolog 3 [K09592; EC 1.14.11.29]
  EGLN2 (102423938): LOW QUALITY PROTEIN: egl nine homolog 2 [K09592; EC 1.14.11.29]
  102425029: fumarate hydratase, mitochondrial-like [K01679; EC 4.2.1.2]
  FH (102425195): fumarate hydratase, mitochondrial isoform X1 [K01679; EC 4.2.1.2]
  HIF1A (102436791): hypoxia-inducible factor 1-alpha isoform X1 [K08268]
  EPAS1 (102434761): endothelial PAS domain-containing protein 1 isoform X4 [K09095]
  ARNT (102440721): aryl hydrocarbon receptor nuclear translocator isoform X1 [K09097]
  EP300 (102430864): histone acetyltransferase p300 isoform X2 [K04498; EC 2.3.1.48]
  CREBBP (102424403): CREB-binding protein isoform X4 [K04498; EC 2.3.1.48]
  SLC2A1 (102424587): solute carrier family 2, facilitated glucose transporter member 1 isoform X1 [K07299]
  JAG1 (102418962): protein jagged-1 isoform X1 [K06052]
  DLL1 (102418841): LOW QUALITY PROTEIN: delta-like protein 1 [K06051]
  DLL3 (102440726): LOW QUALITY PROTEIN: delta-like protein 3 [K06051]
  DLL4 (102438421): delta-like protein 4 [K06051]
  NOTCH1 (106695521): LOW QUALITY PROTEIN: neurogenic locus notch homolog protein 1 [K02599]
  NOTCH2 (102430236): LOW QUALITY PROTEIN: neurogenic locus notch homolog protein 2 [K20994]
  NOTCH3 (102424223): LOW QUALITY PROTEIN: neurogenic locus notch homolog protein 3 [K20995]
  HES1 (102417036): LOW QUALITY PROTEIN: transcription factor HES-1 [K06054]
  HEY1 (102440048): hairy/enhancer-of-split related with YRPW motif protein 1 [K09091]
  HEY2 (102434913): hairy/enhancer-of-split related with YRPW motif protein 2 [K09091]
  HEYL (102438851): hairy/enhancer-of-split related with YRPW motif-like protein [K09091]
  FLT4 (102430005): vascular endothelial growth factor receptor 3 [K05097; EC 2.7.10.1]
  PTCH1 (102424447): protein patched homolog 1 isoform X1 [K06225]
  SMO (102424802): smoothened homolog isoform X1 [K06226]
  SUFU (102426624): suppressor of fused homolog [K06229]
  GLI1 (102439023): zinc finger protein GLI1 [K16797]
  GLI3 (102431015): LOW QUALITY PROTEIN: transcriptional activator GLI3 [K06230]
  BMP2 (102427988): LOW QUALITY PROTEIN: bone morphogenetic protein 2 [K21283]
  BMP4 (102436795): bone morphogenetic protein 4 isoform X1 [K04662]
  HHIP (102429631): hedgehog-interacting protein isoform X1 [K06231]
  PTCH2 (102442277): protein patched homolog 2 [K11101]
  AR (102427580): androgen receptor isoform X1 [K08557]
  HSP90AB1 (102419327): heat shock protein HSP 90-beta [K04079]
  HSP90AA1 (102433810): heat shock protein HSP 90-alpha [K04079]
  HSP90B1 (102422639): endoplasmin [K09487]

## Compounds on the reference map, across all species
Hydrogen peroxide; DNA; Calcium cation; Fumarate; (S)-Malate; Diacylglycerol; Cholesterol; Androstenedione; Progesterone; Phosphatidate; Nitric oxide; Testosterone; 3',5'-Cyclic AMP; Prostaglandin E2; 1-Acyl-sn-glycerol 3-phosphate; Superoxide; Cortisol; Cortisone; Retinoate; Estradiol-17beta; Dehydroepiandrosterone; D-myo-Inositol 1,4,5-trisphosphate; Acrolein; Dihydrotestosterone; Phosphatidylinositol-3,4,5-trisphosphate; Flutamide; 9-cis-Retinoic acid; 2-Amino-1-methyl-6-phenylimidazo[4,5-b]pyridine; Hydroxyl radical; Hydroperoxyl radical; 4-Hydroxynonenal

The pathway described above: Pathways in cancer - Myotis lucifugus (little brown bat)
KEGG pathway mlf05200

## Related pathways
  PPAR signaling pathway; MAPK signaling pathway; Calcium signaling pathway; cAMP signaling pathway; Cytokine-cytokine receptor interaction; HIF-1 signaling pathway; Cell cycle; p53 signaling pathway; mTOR signaling pathway; PI3K-Akt signaling pathway; Apoptosis; Wnt signaling pathway; Notch signaling pathway; Hedgehog signaling pathway; TGF-beta signaling pathway; VEGF signaling pathway; Focal adhesion; ECM-receptor interaction; Adherens junction; JAK-STAT signaling pathway; Estrogen signaling pathway
